Target: ADRB3
Organism: Homo sapiens
Evidence: text mining, prediction, high-throughput screens or automatic expansion of pathway diagrams; not curated as such by hand
Identifier: P13945
Protein name: Beta-3 adrenergic receptor

Text-mined or predicted regulation:
1. Transcription factors without a cited paper, each regulates transcription of ADRB3: ATF1, CREB1 [RegNetwork, TRED, DoRothEA confidence D]; CTCF, EGR1, ESR1, HNF4A, RUNX1 [PAZAR, DoRothEA confidence D]; MBD2 [ReMap, DoRothEA confidence D]; STAT1 [HOCOMOCO, PAZAR, DoRothEA confidence C]